Organism: Acinetobacter pragensis. Proteins placed by automatic annotation (unreviewed entries).

Sub-pathway: D-ribose 5-phosphate from D-ribulose 5-phosphate (non-oxidative stage)
Step 1 of 1: ribose-5-phosphate isomerase (EC 5.3.1.6). Genes: rpiA (AZH43_09710, A0A151Y331)
  aldehydo-D-ribose 5-phosphate = D-ribulose 5-phosphate [RHEA:14657]

Sub-pathway: D-glyceraldehyde 3-phosphate and beta-D-fructose 6-phosphate from D-ribose 5-phosphate and D-xylulose 5-phosphate (non-oxidative stage)
Step 2 of 3: transaldolase (EC 2.2.1.2). Genes: AZH43_10090 (A0A151Y395)
  D-sedoheptulose 7-phosphate + D-glyceraldehyde 3-phosphate = D-erythrose 4-phosphate + beta-D-fructose 6-phosphate [RHEA:17053]

Pathway: pentose phosphate pathway (carbohydrate degradation) in Acinetobacter pragensis.
